Transport, Outer Membrane in Lewinella cohaerens DSM 23179
Subsystem of EMBL GEMs Lewinella cohaerens DSM 23179, a genome-scale metabolic model of Lewinella cohaerens DSM 23179. It holds 17 reactions and 7 genes.
The model file names no subsystems; reactions are grouped by the subsystem or pathway that their identifiers have in BiGG, VMH, KEGG or MetaCyc, so a group may be only a fragment of its pathway.

1. 3-methylbutanoic acid transport via diffusion (extracellular to periplasm)
   3-Methylbutanoic acid [extracellular space] <=> 3-Methylbutanoic acid [periplasm]
   Genes: WP_020535644.1 or WP_020537841.1

2. 4-hydroxybenzaldehyde transport via diffusion (extracellular to periplasm)
   4-Hydroxybenzaldehyde [extracellular space] <=> 4-Hydroxybenzaldehyde [periplasm]
   Genes: WP_020535644.1 or WP_020537841.1

3. Arsenate transporter (extracellular to periplasm)
   Arsenate [extracellular space] <=> Arsenate [periplasm]
   Genes: WP_020535644.1 or WP_020537841.1

4. CHOLS LPAREN ex RPAREN
   Choline sulfate [extracellular space] <=> Choline sulfate [periplasm]
   Genes: WP_020534416.1

5. Fe-enterobactin transport via ton system (extracellular)
   Fe-enterobactin [extracellular space] + H+ [periplasm] => H+ [cytosol] + Fe-enterobactin [periplasm]

6. Guanine transport via diffusion (extracellular to periplasm)
   Guanine [extracellular space] <=> Guanine [periplasm]
   Genes: WP_020535644.1 or WP_020537841.1

7. Bicarbonate transport via diffusion (extracellular to periplasm)
   Bicarbonate [extracellular space] <=> Bicarbonate [periplasm]

8. 4-hydroxyphenylacetate transport via diffusion (extracellular to periplasm)
   4-Hydroxyphenylacetate [extracellular space] <=> 4-Hydroxyphenylacetate [periplasm]
   Genes: WP_020535979.1

9. Isobutyrate transport via diffusion (extracellular to periplasm)
   Isobutyrate [extracellular space] <=> Isobutyrate [periplasm]
   Genes: WP_020535644.1 or WP_020537841.1

10. KDO(2)-lipid IV A transport via vector (periplasm to extracellular)
   KDO(2)-lipid IV(A) [periplasm] => KDO(2)-lipid IV(A) [extracellular space]

11. Oxalate:Formate antiporter (extracellular to periplasm)
   Oxalate [extracellular space] <=> Oxalate [periplasm]
   Genes: WP_020535644.1 or WP_020537841.1

12. Salmochelin S4 Fe III transport via ton system extracellular
   H+ [periplasm] + Salmochelin-S4-Fe-III [extracellular space] => H+ [cytosol] + Salmochelin-S4-Fe-III [periplasm]

13. Toluene  outer membrane porin transport
   Toluene [extracellular space] <=> Toluene [periplasm]
   Genes: WP_020535644.1 or WP_020537841.1

14. Novobiocin transport via diffusion (extracellular to periplasm)
   Novobiocin [extracellular space] <=> Novobiocin [periplasm]
   Genes: none (spontaneous)

15. Novobiocin transport via TolC system
   H+ [periplasm] + Novobiocin [periplasm] => H+ [cytosol] + Novobiocin [extracellular space]
   Genes: WP_020534640.1 and WP_020535384.1 and WP_020535385.1

16. Rifampin transport via diffusion (extracellular to periplasm)
   Rifampin [extracellular space] <=> Rifampin [periplasm]
   Genes: none (spontaneous)

17. Rifampin transport via TolC system
   H+ [periplasm] + Rifampin [periplasm] => H+ [cytosol] + Rifampin [extracellular space]
   Genes: WP_020534640.1 and WP_020535384.1 and WP_020535385.1

Genes: WP_020535644.1, WP_020537841.1, WP_020534416.1, WP_020535979.1, WP_020534640.1, WP_020535384.1, WP_020535385.1